Protein homeostasis > ubiquitin-proteasome system > N-degron pathways > Pro/N-degron pathway
Dioscorea dumetorum, MapMan bin assignment (PLAZA 5.0)

Identifier: 19.2.1.3
Parent bin: Protein homeostasis > ubiquitin-proteasome system > N-degron pathways
Child terms with annotated genes: Protein homeostasis > ubiquitin-proteasome system > N-degron pathways > Pro/N-degron pathway > GID ubiquitination complex (19)

Protein homeostasis > ubiquitin-proteasome system > N-degron pathways > Pro/N-degron pathway > GID ubiquitination complex (19):
- DDU479G0101
- DDU556G0044
- DDU801G0160
- DDU188G0001
- DDU482G0104
- DDU556G0229
- DDU693G0030
- DDU692G0005
- DDU407G0428
- DDU132G0015
- DDU914G0208
- DDU879G0038
- DDU895G0010
- DDU243G0020
- DDU059G0201
- DDU274G0528
- DDU272G0392
- DDU407G0595
- DDU866G0001
